Organism: Mucilaginibacter yixingensis. Proteins placed by automatic annotation (unreviewed entries).

Member: aldose 1-epimerase (EC 5.1.3.3). Genes: C8P68_11047 (A0A2T5J509), C8P68_101131 (A0A2T5JEM9)
  alpha-D-glucose = beta-D-glucose [RHEA:10264]

Pathway: hexose metabolism (carbohydrate metabolism) in Mucilaginibacter yixingensis.
